A KEGG organism pathway
Organism: Phodopus roborovskii (desert hamster) (Eukaryotes > Animals > Mammals > Rodents)
The steps and any description are KEGG's general ones. This genome's genes are matched to them by orthology.

Reaction sequence 1
(1) L-Glutamate => gamma-L-Glutamyl-L-cysteine. ATP + L-Glutamate + L-Cysteine <=> ADP + Orthophosphate + gamma-L-Glutamyl-L-cysteine (R00894, EC 6.3.2.2). Catalysed by glutamate---cysteine ligase catalytic subunit: Gclc (127232000); glutamate---cysteine ligase regulatory subunit: Gclm (127223079).
(2) gamma-L-Glutamyl-L-cysteine => Glutathione. ATP + gamma-L-Glutamyl-L-cysteine + Glycine <=> ADP + Orthophosphate + Glutathione (R00497, EC 6.3.2.3). Catalysed by glutathione synthase: Gss (127228071).

Further reactions
  gamma-L-Glutamyl-L-cysteine => L-Cysteine + 5-Oxoproline. gamma-L-Glutamyl-L-cysteine <=> 5-Oxoproline + L-Cysteine (R02743, EC 4.3.2.9). Catalysed by gamma-glutamylcyclotransferase: Ggct (127235656).
  5-Oxoproline => L-Glutamate. ATP + 5-Oxoproline + 2 H2O <=> ADP + Orthophosphate + L-Glutamate (R00251, EC 3.5.2.9). Catalysed by 5-oxoprolinase (ATP-hydrolysing): Oplah (127225688).
  NADPH + Glutathione disulfide => NADP+ + Glutathione. 2 Glutathione + NADP+ <=> Glutathione disulfide + NADPH + H+ (R00115, EC 1.8.1.7). Catalysed by glutathione reductase (NADPH): Gsr (127220406).
  Glutathione => Glutathione disulfide. Hydrogen peroxide + 2 Glutathione <=> Glutathione disulfide + 2 H2O (R00274, EC 1.11.1.9). Catalysed by glutathione peroxidase: Gpx3 (127219275), Gpx8 (127221159), Gpx7 (127225135), Gpx6 (127229609), Gpx5 (127229625), Gpx2 (127230717), Gpx1 (127236579).
  Glutathione => Cys-Gly + L-Glutamate. Glutathione + H2O <=> Cys-Gly + L-Glutamate (R00494, EC 3.4.19.13). Catalysed by gamma-glutamyltranspeptidase / glutathione hydrolase: Ggt6 (127218966), Ggt7 (127228060); gamma-glutamyltranspeptidase / glutathione hydrolase / leukotriene-C4 hydrolase: Ggt1 (127224104), Ggt5 (127224105).
  Cys-Gly => Glycine + L-Cysteine. Cys-Gly + H2O <=> L-Cysteine + Glycine (R00899, EC 3.4.11.1, 3.4.11.2). Catalysed by aminopeptidase N: Anpep (127238156); cytosol aminopeptidase: Lap3 (127213609).
  Glutathione + L-Amino acid => (5-L-Glutamyl)-L-amino acid + Cys-Gly. Glutathione + L-Amino acid <=> Cys-Gly + (5-L-Glutamyl)-L-amino acid (R01262, EC 2.3.2.2). Catalysed by gamma-glutamyltranspeptidase / glutathione hydrolase: Ggt6, Ggt7; gamma-glutamyltranspeptidase / glutathione hydrolase / leukotriene-C4 hydrolase: Ggt1, Ggt5.
  (5-L-Glutamyl)-L-amino acid <=> 5-Oxoproline + L-Amino acid (R03749, EC 4.3.2.9). Catalysed by gamma-glutamylcyclotransferase: Ggct.
  Glutathione => Glutathione disulfide. Insulin + 2 Glutathione <=> Reduced insulin + Glutathione disulfide (R02824, EC 1.8.4.2). Catalysed by protein-disulfide reductase (glutathione): Txndc12 (127225149).
  Glutathione => Glutathione disulfide. Lipid hydroperoxide + 2 Glutathione <=> Lipid + Glutathione disulfide + 2 H2O (R03167, EC 1.11.1.12). Catalysed by phospholipid-hydroperoxide glutathione peroxidase: Gpx4 (127216642).
  RX + Glutathione => R-S-Glutathione. RX + Glutathione <=> Halide + R-S-Glutathione (R03522, EC 2.5.1.18). Catalysed by glutathione S-transferase: Mgst1 (127212934), Mgst2 (127216295), 127216866, 127216867, 127216868, 127216869, Gstm4 (127216870), 127216871, 127216872, 127216874, Gstm3 (127216875), Mgst3 (127223538), 127223899, 127224109, 127224110, 127224111, 127229926, 127232006, 127232008, 127233314, 127233397, 127236660, 127236661, 127236704; prostaglandin-H2 D-isomerase / glutathione transferase: Hpgds (127235688); glutathione S-transferase kappa 1: Gstk1 (127214267); glutathione S-transferase P: 127228622; glutathione transferase: Lancl1 (127226399).
  R-S-Glutathione => R-S-Cysteinylglycine + L-Glutamate. R-S-Glutathione + H2O <=> R-S-Cysteinylglycine + L-Glutamate (R03916, EC 2.3.2.2). Catalysed by gamma-glutamyltranspeptidase / glutathione hydrolase: Ggt6, Ggt7; gamma-glutamyltranspeptidase / glutathione hydrolase / leukotriene-C4 hydrolase: Ggt1, Ggt5.
  R-S-Cysteinylglycine => S-Substituted L-cysteine + Glycine. R-S-Cysteinylglycine + H2O <=> S-Substituted L-cysteine + Glycine (R04951, EC 3.4.11.1, 3.4.11.2). Catalysed by aminopeptidase N: Anpep; cytosol aminopeptidase: Lap3.
  S-Substituted L-cysteine + Acetyl-CoA => S-Substituted N-acetyl-L-cysteine. Acetyl-CoA + S-Substituted L-cysteine <=> CoA + S-Substituted N-acetyl-L-cysteine (R04950, EC 2.3.1.80). Catalysed by N-acetyltransferase 8: Nat8 (127235527), 127235534, 127235540, 127235552, 127235568.
  Glutathione => Glutathione disulfide. Protein dithiol + Glutathione disulfide <=> Protein disulfide + 2 Glutathione (R03915, EC 1.8.4.2). Catalysed by protein-disulfide reductase (glutathione): Txndc12.
  Glutathione <=> Cys-Gly + 5-Oxoproline (R11861, EC 4.3.2.7). Catalysed by glutathione-specific gamma-glutamylcyclotransferase: Chac2 (127217751), Chac1 (127221615).
  Glutathione => Glutathione disulfide. 2 Glutathione + ROOH <=> Glutathione disulfide + H2O + ROH (R12578, EC 1.11.1.27). Catalysed by peroxiredoxin 6: Prdx6 (127223480).
  Tryparedoxin => Tryparedoxin disulfide. 2'-Deoxyribonucleoside diphosphate + Tryparedoxin disulfide + H2O <=> Ribonucleoside diphosphate + Tryparedoxin (R08363, EC 1.17.4.1). Catalysed by ribonucleoside-diphosphate reductase subunit M1: Rrm1 (127228015); ribonucleoside-diphosphate reductase subunit M2: Rrm2b (127235430), Rrm2 (127237583).
  Trypanothione => Trypanothione disulfide. 2'-Deoxyribonucleoside diphosphate + Trypanothione disulfide + H2O <=> Ribonucleoside diphosphate + Trypanothione (R08364, EC 1.17.4.1). Catalysed by ribonucleoside-diphosphate reductase subunit M1: Rrm1; ribonucleoside-diphosphate reductase subunit M2: Rrm2b, Rrm2.
  NADP+ => NADPH. Isocitrate + NADP+ <=> 2-Oxoglutarate + CO2 + NADPH + H+ (R00267, EC 1.1.1.42). Catalysed by isocitrate dehydrogenase: Idh1 (127226387), Idh2 (127238160).
  NADP+ => NADPH. 6-Phospho-D-gluconate + NADP+ <=> D-Ribulose 5-phosphate + CO2 + NADPH + H+ (R01528, EC 1.1.1.44). Catalysed by 6-phosphogluconate dehydrogenase: Pgd (127213549).
  NADP+ => NADPH. beta-D-Glucose 6-phosphate + NADP+ <=> D-Glucono-1,5-lactone 6-phosphate + NADPH + H+ (R02736, EC 1.1.1.363, 1.1.1.49). Catalysed by glucose-6-phosphate 1-dehydrogenase: 127216439, G6pd (127217357).
  L-Ornithine => Putrescine. L-Ornithine <=> Putrescine + CO2 (R00670, EC 4.1.1.17). Catalysed by ornithine decarboxylase: 127225094, Odc1 (127237604).
  Putrescine => Spermidine. S-Adenosylmethioninamine + Putrescine <=> 5'-Methylthioadenosine + Spermidine (R01920, EC 2.5.1.16). Catalysed by spermidine synthase: Srm (127213460).
  Cadaverine => Aminopropylcadaverine. S-Adenosylmethioninamine + Cadaverine <=> 5'-Methylthioadenosine + Aminopropylcadaverine (R08359, EC 2.5.1.16). Catalysed by spermidine synthase: Srm.

This pathway is Glutathione metabolism - Phodopus roborovskii (desert hamster).
KEGG pathway prob00480
Class: Metabolism > Metabolism of other amino acids

Modules complete in this genome
  Glutathione biosynthesis, glutamate => glutathione (M00118)
